Anaplerotic Reactions in Pusillimonas noertemannii BS8
Subsystem of EMBL GEMs Pusillimonas noertemannii BS8, a genome-scale metabolic model of Pusillimonas noertemannii BS8. It holds 7 reactions and 7 genes.
The model file names no subsystems; reactions are grouped by the subsystem or pathway that their identifiers have in BiGG, VMH, KEGG or MetaCyc, so a group may be only a fragment of its pathway.

1. Isocitrate lyase (ICL), EC 4.1.3.1
   Isocitrate -> Glyoxylate + Succinate  (cytosol)
   Genes: WP_017523222.1

2. Malate synthase (MALS), EC 2.3.3.9
   Acetyl-CoA + Glyoxylate + H2O -> CoA + H+ + L-Malate  (cytosol)
   Genes: WP_017524316.1

3. Malic enzyme (NADP) (ME2), EC 1.1.1.40
   L-Malate + NADP+ -> CO2 + NADPH + Pyruvate  (cytosol)
   Genes: WP_017524227.1

4. Inorganic diphosphatase (PPA), EC 3.6.1.1
   H2O + Diphosphate -> H+ + 2 Phosphate  (cytosol)
   Genes: WP_017523249.1 or WP_017523340.1

5. Inorganic triphosphatase (PPA2), EC 3.6.1.25
   H2O + Inorganic triphosphate -> H+ + Phosphate + Diphosphate  (cytosol)
   Genes: WP_017523340.1

6. Phosphoenolpyruvate carboxylase (PPC), EC 4.1.1.31
   CO2 + H2O + Phosphoenolpyruvate -> H+ + Oxaloacetate + Phosphate  (cytosol)
   Genes: WP_017524944.1

7. Phosphoenolpyruvate carboxykinase (PPCK), EC 4.1.1.49
   ATP + Oxaloacetate -> ADP + CO2 + Phosphoenolpyruvate  (cytosol)
   Genes: WP_017524114.1